Organism: Lonsdalea quercina. Proteins placed by automatic annotation (unreviewed entries).

Sub-pathway: 2-amino-4-hydroxy-6-hydroxymethyl-7,8-dihydropteridine diphosphate from 7,8-dihydroneopterin triphosphate
Step 3 of 4: dihydroneopterin aldolase (EC 4.1.2.25); 7,8-dihydroneopterin epimerase (EC 5.1.99.8). Genes: SAMN02982996_01441 (A0A1H4AIA0)
  7,8-dihydroneopterin = 6-hydroxymethyl-7,8-dihydropterin + glycolaldehyde [RHEA:10540]
  7,8-dihydroneopterin = 7,8-dihydromonapterin [RHEA:45328]

Sub-pathway: 7,8-dihydrofolate from 2-amino-4-hydroxy-6-hydroxymethyl-7,8-dihydropteridine diphosphate and 4-aminobenzoate
Step 1 of 2: dihydropteroate synthase (EC 2.5.1.15). Genes: SAMN02982996_02333 (A0A1H4DJ54)
  (7,8-dihydropterin-6-yl)methyl diphosphate + 4-aminobenzoate = 7,8-dihydropteroate + diphosphate [RHEA:19949]
Step 2 of 2: tetrahydrofolate synthase (EC 6.3.2.17); dihydrofolate synthase (EC 6.3.2.12). Genes: SAMN02982996_01258 (A0A1H3ZNH6)
  (6S)-5,6,7,8-tetrahydrofolyl-(gamma-L-Glu)(n) + L-glutamate + ATP = (6S)-5,6,7,8-tetrahydrofolyl-(gamma-L-Glu)(n+1) + ADP + phosphate + H(+) [RHEA:10580]
  7,8-dihydropteroate + L-glutamate + ATP = 7,8-dihydrofolate + ADP + phosphate + H(+) [RHEA:23584]
  10-formyltetrahydrofolyl-(gamma-L-Glu)(n) + L-glutamate + ATP = 10-formyltetrahydrofolyl-(gamma-L-Glu)(n+1) + ADP + phosphate + H(+) [RHEA:51904]
  (6R)-5,10-methylenetetrahydrofolyl-(gamma-L-Glu)(n) + L-glutamate + ATP = (6R)-5,10-methylenetetrahydrofolyl-(gamma-L-Glu)(n+1) + ADP + phosphate + H(+) [RHEA:51912]

Sub-pathway: 5,6,7,8-tetrahydrofolate from 7,8-dihydrofolate
Step 1 of 1: dihydrofolate reductase (EC 1.5.1.3). Genes: SAMN02982996_01585 (A0A1H4AYP5)
  (6S)-5,6,7,8-tetrahydrofolate + NADP(+) = 7,8-dihydrofolate + NADPH + H(+) [RHEA:15009]

Not placed at a step:
Other members. Genes: SAMN02982996_02595 (A0A1H4EBK7)

Pathway: tetrahydrofolate biosynthesis (cofactor biosynthesis) in Lonsdalea quercina.
